Biotin biosynthesis in Punica granatum

Class: Cofactor biosynthesis. Proteins placed by automatic annotation (unreviewed entries).

Other members. Genes: LOC116214725 (A0A6P8EL77)
